MapMan bin: Protein biosynthesis > translation elongation > eEF2 mRNA-translocation factor activity > regulatory eEF2 diphthamide-modification > diphthamide biosynthesis protein (DPH2)
Species: Beta vulgaris
Database: MapMan bin assignment (PLAZA 5.0)
Identifier: 17.5.2.2.2
Parent bin: Protein biosynthesis > translation elongation > eEF2 mRNA-translocation factor activity > regulatory eEF2 diphthamide-modification

Genes assigned to this bin (1):
- EL10Ac9g22122
